Selenocysteinyl-tRNA(Sec) biosynthesis in Tranquillimonas rosea

Class: Aminoacyl-tRNA biosynthesis. Proteins placed by automatic annotation (unreviewed entries).

Sub-pathway: L-seryl-tRNA(Sec) from L-serine and tRNA(Sec)
Step 1 of 1: serine--tRNA ligase (EC 6.1.1.11). Genes: serS (SAMN04490244_101375, A0A1H9PX70)
  tRNA(Sec) + L-serine + ATP = L-seryl-tRNA(Sec) + AMP + diphosphate + H(+) [RHEA:42580]
  tRNA(Ser) + L-serine + ATP = L-seryl-tRNA(Ser) + AMP + diphosphate + H(+) [RHEA:12292]
